Phytoene biosynthesis in Corynebacterium heidelbergense

Class: Carotenoid biosynthesis. Proteins placed by automatic annotation (unreviewed entries).

Other members. Genes: DLJ54_00555 (A0A364V8X9)
